Pathway: Acarbose and validamycin biosynthesis - Halosquirtibacter xylanolyticus
KEGG pathway hxy00525
Organism: Halosquirtibacter xylanolyticus (Prokaryotes > Bacteria > Bacteroidota > Halosquirtibacter)
The steps and any description are KEGG's general ones. This genome's genes are matched to them by orthology.
Only part of this genome's gene assignments is listed here.
Class: Metabolism > Biosynthesis of other secondary metabolites

Reactions:
  D-Glucose 1-phosphate => dTDP-glucose. dTTP + D-Glucose 1-phosphate <=> Diphosphate + dTDP-glucose (R02328, EC 2.7.7.24). Catalysed by glucose-1-phosphate thymidylyltransferase: rfbA (K5X82_18600).
  dTDP-glucose => dTDP-4-oxo-6-deoxy-D-glucose. dTDP-glucose <=> dTDP-4-oxo-6-deoxy-D-glucose + H2O (R06513, EC 4.2.1.46). Catalysed by dTDP-glucose 4,6-dehydratase: rfbB (K5X82_18595).
